L-phenylalanine degradation in Yamadazyma tenuis ATCC 10573

Class: Amino-acid degradation. Proteins placed by automatic annotation (unreviewed entries).

Sub-pathway: acetoacetate and fumarate from L-phenylalanine
Step 3 of 6: 4-hydroxyphenylpyruvate dioxygenase (EC 1.13.11.27). Genes: CANTEDRAFT_120410 (G3B2C0)
  3-(4-hydroxyphenyl)pyruvate + O2 = homogentisate + CO2 [RHEA:16189]
